# Hcfc1
Organism: Rattus norvegicus (translated from human by orthology)
Identifier: A0A8I5ZS53

Regulation collected from pathway and interaction resources:
- A0A8I5ZWD2 inhibits Hcfc1 [HPRD, Lit-BM-17, SIGNOR, SPIKE; PMID 10675337, 17145710]
- Gabpb1l inhibits Hcfc1 [HPRD, Lit-BM-17, SIGNOR, SPIKE; PMID 10675337, 17145710]
- Zbtb17 inhibits Hcfc1 [HPRD, Lit-BM-17, SPIKE, Wang; PMID 12244100, 17145710]
- Atr acts on Hcfc1 [SPIKE; PMID 17478428]
- Gabpb2 inhibits Hcfc1 [SIGNOR; PMID 10675337]
- Yy1 induces transcription of Hcfc1 [DoRothEA-A, ENCODE-proximal, ExTRI, HOCOMOCO, HTRI, HTRIdb, JASPAR, NTNU.Curated, TRRUST, DoRothEA confidence A; PMID 23000143, 8661027]
- E2f4 induces transcription of Hcfc1 [ARACNe-GTEx, ReMap, TRRUST, DoRothEA confidence A; PMID 14532282]
- Esr1 regulates transcription of Hcfc1 [HTRIdb; PMID 18414489]
- Srebf1 (Sterol regulatory element-binding protein 1) induces transcription of Hcfc1 [ExTRI, NTNU.Curated; PMID 19292868]
- Binding partners, no direction known: A0A0G2K3V4 [BioGRID, HINT, HPRD, IntAct, SPIKE; PMID 21285374, 12670868, 21295698, 24311690, 30285435, 32994395, 17145710]; A6I636 [BioGRID, ELM, HINT, HPRD, HuRI, IntAct, LMPID, Lit-BM-17, SPIKE; PMID 10871379, 15705566, 18391022, 12235138]; A6IYS9 [HINT, HPRD, IntAct, Lit-BM-17, SPIKE; PMID 18585351, 33961781, 22371484, 26186194]; A6JL60 [HPRD, Lit-BM-17, SPIKE; PMID 10675337, 17145710]; Ash2l [HINT, IntAct, SPIKE; PMID 12670868, 15199122, 23870121, 33961781, 17145710]; Bap1 [BioGRID, HINT, InnateDB, IntAct; PMID 19188440, 19615732, 19815555, 20805357, 24211834, 33961781]; Cblc [KEGG]; E2f4 [ELM, LMPID, Lit-BM-17; PMID 16633736, 17612494]; Egr2 [HPRD, SPIKE; PMID 14532282, 17145710]; Hcfc1 [HINT, HPRD, Lit-BM-17; PMID 11384994, 12670868, 23045687, 12235138, 12271126]; Hcfc1r1 [BioGRID, ELM, HPRD, LMPID; PMID 12235138]; Irf2 [HINT, InnateDB; PMID 21903422, 30833792]; Kmt2a [HINT, HPRD, SPIKE; PMID 15199122, 23870121, 17145710]; Pdcd2 [HPRD, Lit-BM-17; PMID 12149646]; Pou2f1 [BioGRID, HINT, SPIKE; PMID 10629049, 8454622, 9889203, 17145710]; Pprc1 [ELM, LMPID; PMID 18343819]; Setd1a [SPIKE; PMID 12670868, 17145710]; Sin3a [BioGRID, HPRD, IntAct, Lit-BM-17, SPIKE; PMID 20126307, 15199122, 12670868, 17145710]; Sp1 [HINT, HPRD, IntAct, SPIKE; PMID 10976766, 12670868, 16713569]; Thap1 [ELM, HINT, LMPID, Lit-BM-17; PMID 20200153, 28486698]; Thap3 [ELM, HINT, LMPID; PMID 20200153, 33961781]; Wdr5 [HINT, IntAct, SPIKE; PMID 12670868, 15960975, 17145710]; Yy1 [SPIKE; PMID 20805357]